DNA replication in Rhodospirillum rubrum ATCC 11170

Class: Genetic information processing. Proteins placed by automatic annotation (unreviewed entries).

Member: ribonucleoside-diphosphate reductase (EC 1.17.4.1). Genes: Rru_A1445 (Q2RUE9), Rru_A1444 (Q2RUF0)
  a 2'-deoxyribonucleoside 5'-diphosphate + [thioredoxin]-disulfide + H2O = a ribonucleoside 5'-diphosphate + [thioredoxin]-dithiol [RHEA:23252]
